Organism: Mus musculus (translated from human by orthology)
Evidence: text mining, prediction, high-throughput screens or automatic expansion of pathway diagrams; not curated as such by hand

Text-mined or predicted regulation:
Transcription factors without a cited paper, each regulates transcription of [this gene product]: Foxa1, Gata2, Gata3, Stat1 [PAZAR, DoRothEA confidence D]

Target: Fabp12
Identifier: Q9DAK4
Protein name: Fatty acid-binding protein 12